Pathway: Glycosphingolipid biosynthesis - ganglio series - Nicotiana tomentosiformis
KEGG pathway nto00604
Organism: Nicotiana tomentosiformis (Eukaryotes > Plants > Eudicots > Nightshade family)
The steps and any description are KEGG's general ones. This genome's genes are matched to them by orthology.
Class: Metabolism > Glycan biosynthesis and metabolism

Reactions
* GM1 => GM2. GM1 + H2O <=> GM2 + D-Galactose (R06010, EC 3.2.1.23). Catalysed by beta-galactosidase: 104114898.
* GM2 => GM3. GM2 + H2O <=> GM3 + N-Acetyl-D-galactosamine (R06004, EC 3.2.1.52). Catalysed by hexosaminidase: 104106462, 104121268, 104097975.
